Organism: Fragaria vesca
Source: MapMan bin assignment (PLAZA 5.0)

Genes assigned to this bin (2):
- FvH4_2g04590
- FvH4_4g07880

MapMan bin: RNA processing > organelle machinery > post-transcriptional gene expression regulation > plastidial mRNA processing factor (PPR10)
Identifier: 16.11.5.3
Parent bin: RNA processing > organelle machinery > post-transcriptional gene expression regulation
